A KEGG organism pathway
Organism: Variovorax paradoxus B4 (Prokaryotes > Bacteria > Betaproteobacteria > Variovorax)
Projected from a reference pathway through KEGG orthologs, so not all of it need apply to this organism.

Reactions
  Ethylbenzene => Styrene. Ethylbenzene <=> Styrene + 2 H+ (R05424, EC 1.14.12.12). Catalysed by naphthalene 1,2-dioxygenase ferredoxin component: VAPA_1c07020, VAPA_1c20390.
  Ethylbenzene => (S)-1-Phenylethanol. Ethylbenzene + Oxygen + NADH + H+ <=> (S)-1-Phenylethanol + NAD+ + H2O (R05425, EC 1.14.12.12). Catalysed by naphthalene 1,2-dioxygenase ferredoxin component: VAPA_1c07020, VAPA_1c20390.
  Acetophenone => 2-Hydroxyacetophenone. 2 Acetophenone + Oxygen <=> 2 2-Hydroxyacetophenone (R05427, EC 1.14.12.12). Catalysed by naphthalene 1,2-dioxygenase ferredoxin component: VAPA_1c07020, VAPA_1c20390.
  Benzoylacetyl-CoA => Acetyl-CoA + Benzoyl-CoA. Benzoylacetyl-CoA + CoA <=> Benzoyl-CoA + Acetyl-CoA (R05506, EC 2.3.1.16). Catalysed by acetyl-CoA acyltransferase: fadA1 (VAPA_1c05230), VAPA_1c08750, VAPA_1c09040, VAPA_1c26310, fadA2 (VAPA_1c35620).
  (S)-1-Phenylethanol => Acetophenone. (S)-1-Phenylethanol + Oxygen + NADH + H+ <=> Acetophenone + NAD+ + 2 H2O (R05426, EC 1.14.12.12). Catalysed by naphthalene 1,2-dioxygenase ferredoxin component: VAPA_1c07020, VAPA_1c20390.

Name of this pathway: Ethylbenzene degradation - Variovorax paradoxus B4
KEGG pathway vpd00642
Class: Metabolism > Xenobiotics biodegradation and metabolism
